Organism: Seriola lalandi dorsalis. Proteins placed by automatic annotation (unreviewed entries).

Sub-pathway: L-methionine from L-homocysteine (MetH route)
Step 1 of 1: methionine synthase (EC 2.1.1.13). Genes: ENSSLDG00000015057.1 (A0A3B4XUF3)
  (6S)-5-methyl-5,6,7,8-tetrahydrofolate + L-homocysteine = (6S)-5,6,7,8-tetrahydrofolate + L-methionine [RHEA:11172]

Not placed at a step:
Other members. Genes: ENSSLDG00000003089.1 (A0A3B4WHI8), ENSSLDG00000014067.1 (A0A3B4XN36), ENSSLDG00000014491.1 (A0A3B4XR00), ENSSLDG00000023738.1 (A0A3B4YMD5), ENSSLDG00000023770.1 (A0A3B4YMN1)

Pathway: L-methionine biosynthesis via de novo pathway (amino-acid biosynthesis) in Seriola lalandi dorsalis.
